Selenocysteinyl-tRNA(Sec) biosynthesis in Hydrogenibacillus schlegelii

Class: Aminoacyl-tRNA biosynthesis. Proteins placed by automatic annotation (unreviewed entries).

Sub-pathway: L-seryl-tRNA(Sec) from L-serine and tRNA(Sec)
Step 1 of 1: serine--tRNA ligase (EC 6.1.1.11). Genes: serS (SA87_06655, A0A132N9Z6)
  tRNA(Sec) + L-serine + ATP = L-seryl-tRNA(Sec) + AMP + diphosphate + H(+) [RHEA:42580]
  tRNA(Ser) + L-serine + ATP = L-seryl-tRNA(Ser) + AMP + diphosphate + H(+) [RHEA:12292]
